A KEGG organism pathway
Organism: Pseudofrankia inefficax (Prokaryotes > Bacteria > Actinomycetota > Pseudofrankia)
Genes are placed on KEGG's reference pathway by orthology. The organism may not use every step.

## Reaction sequence 1 (genes listed for only part of it)
(1) trans-Cinnamate => cis-3-(3-Carboxyethenyl)-3,5-cyclohexadiene-1,2-diol. trans-Cinnamate + Oxygen + NADH + H+ <=> cis-3-(3-Carboxyethenyl)-3,5-cyclohexadiene-1,2-diol + NAD+ (R06783, EC 1.14.12.19). Catalysed by 3-phenylpropionate/trans-cinnamate dioxygenase ferredoxin reductase component: FraEuI1c_3228; 3-phenylpropionate/trans-cinnamate dioxygenase subunit alpha: FraEuI1c_4097; 3-phenylpropionate/trans-cinnamate dioxygenase ferredoxin component: FraEuI1c_4098, FraEuI1c_4852, FraEuI1c_5288.
(2) cis-3-(3-Carboxyethenyl)-3,5-cyclohexadiene-1,2-diol => trans-2,3-Dihydroxycinnamate. Reaction R06785. No gene is listed for this step.
(3) From the substrate of step 1: trans-Cinnamate => trans-3-Hydroxycinnamate. Reaction R06781. No gene is listed for this step.
(4) trans-3-Hydroxycinnamate => trans-2,3-Dihydroxycinnamate. trans-3-Hydroxycinnamate + Oxygen + NADH + H+ <=> trans-2,3-Dihydroxycinnamate + H2O + NAD+ (R06787, EC 1.14.13.127). Catalysed by 3-(3-hydroxy-phenyl)propionate hydroxylase: FraEuI1c_5357.
(5) trans-2,3-Dihydroxycinnamate => 2-Hydroxy-6-ketononatrienedioate. trans-2,3-Dihydroxycinnamate + Oxygen <=> 2-Hydroxy-6-ketononatrienedioate (R06788, EC 1.13.11.16). Catalysed by 2,3-dihydroxyphenylpropionate 1,2-dioxygenase: FraEuI1c_4094, FraEuI1c_5339.
(6) 2-Hydroxy-6-ketononatrienedioate => 2-Hydroxy-2,4-pentadienoate. 2-Hydroxy-6-ketononatrienedioate + H2O <=> 2-Hydroxy-2,4-pentadienoate + Fumarate (R06789, EC 3.7.1.14). Catalysed by 2-hydroxy-6-oxonona-2,4-dienedioate hydrolase: FraEuI1c_5356, FraEuI1c_1421, FraEuI1c_4146.
(7) 2-Hydroxy-2,4-pentadienoate => 4-Hydroxy-2-oxopentanoate. 2-Hydroxy-2,4-pentadienoate + H2O <=> 4-Hydroxy-2-oxopentanoate (R02601, EC 4.2.1.80). Catalysed by 2-keto-4-pentenoate hydratase: FraEuI1c_4106, FraEuI1c_5355.
(8) 4-Hydroxy-2-oxopentanoate => Acetaldehyde. Acetaldehyde + Pyruvate <=> 4-Hydroxy-2-oxopentanoate (R00750, EC 4.1.3.39). Catalysed by 4-hydroxy 2-oxovalerate aldolase: FraEuI1c_4108, FraEuI1c_5353.
(9) Acetaldehyde <=> Acetyl-CoA. Acetaldehyde + CoA + NAD+ <=> Acetyl-CoA + NADH + H+ (R00228, EC 1.2.1.10). Catalysed by acetaldehyde dehydrogenase: FraEuI1c_4107, FraEuI1c_5354.

## Further reactions
2-(1,2-Epoxy-1,2-dihydrophenyl)acetyl-CoA <=> 2-Oxepin-2(3H)-ylideneacetyl-CoA (R09837, EC 5.3.3.18). Catalysed by 2-(1,2-epoxy-1,2-dihydrophenyl)acetyl-CoA isomerase: FraEuI1c_5063, FraEuI1c_5272, FraEuI1c_5277, FraEuI1c_5014.
3-Oxo-5,6-dehydrosuberyl-CoA => 5-Carboxy-2-pentenoyl-CoA. 3-Oxo-5,6-dehydrosuberyl-CoA + CoA <=> 5-Carboxy-2-pentenoyl-CoA + Acetyl-CoA (R09839, EC 2.3.1.223). Catalysed by 2-(1,2-epoxy-1,2-dihydrophenyl)acetyl-CoA isomerase: FraEuI1c_5063, FraEuI1c_5272, FraEuI1c_5277, FraEuI1c_5014.
5-Carboxy-2-pentenoyl-CoA => (3S)-3-Hydroxyadipyl-CoA. 5-Carboxy-2-pentenoyl-CoA + H2O <=> (3S)-3-Hydroxyadipyl-CoA (R06942, EC 4.2.1.17). Catalysed by enoyl-CoA hydratase: FraEuI1c_5229.
(3S)-3-Hydroxyadipyl-CoA => 3-Oxoadipyl-CoA. (3S)-3-Hydroxyadipyl-CoA + NAD+ <=> 3-Oxoadipyl-CoA + NADH + H+ (R06941, EC 1.1.1.157). Catalysed by 3-hydroxybutyryl-CoA dehydrogenase: FraEuI1c_0952, FraEuI1c_2088.
3-(2,3-Dihydroxyphenyl)propanoate => 2-Hydroxy-6-oxonona-2,4-diene-1,9-dioate. 3-(2,3-Dihydroxyphenyl)propanoate + Oxygen <=> 2-Hydroxy-6-oxonona-2,4-diene-1,9-dioate (R04376, EC 1.13.11.16). Catalysed by 2,3-dihydroxyphenylpropionate 1,2-dioxygenase: FraEuI1c_4094, FraEuI1c_5339.
2-Hydroxy-6-oxonona-2,4-diene-1,9-dioate => Succinate + 2-Hydroxy-2,4-pentadienoate. 2-Hydroxy-2,4-pentadienoate + Succinate <=> 2-Hydroxy-6-oxonona-2,4-diene-1,9-dioate + H2O (R02603, EC 3.7.1.14). Catalysed by 2-hydroxy-6-oxonona-2,4-dienedioate hydrolase: FraEuI1c_5356, FraEuI1c_1421, FraEuI1c_4146.
3-(3-Hydroxyphenyl)propanoic acid => 3-(2,3-Dihydroxyphenyl)propanoate. 3-(3-Hydroxyphenyl)propanoic acid + Oxygen + NADH + H+ <=> 3-(2,3-Dihydroxyphenyl)propanoate + H2O + NAD+ (R06786, EC 1.14.13.127). Catalysed by 3-(3-hydroxy-phenyl)propionate hydroxylase: FraEuI1c_5357.
Phenylpropanoate => cis-3-(Carboxy-ethyl)-3,5-cyclo-hexadiene-1,2-diol. Phenylpropanoate + Oxygen + NADH + H+ <=> cis-3-(Carboxy-ethyl)-3,5-cyclo-hexadiene-1,2-diol + NAD+ (R06782, EC 1.14.12.19). Catalysed by 3-phenylpropionate/trans-cinnamate dioxygenase ferredoxin reductase component: FraEuI1c_3228; 3-phenylpropionate/trans-cinnamate dioxygenase subunit alpha: FraEuI1c_4097; 3-phenylpropionate/trans-cinnamate dioxygenase ferredoxin component: FraEuI1c_4098, FraEuI1c_4852, FraEuI1c_5288.
Phenylacetyl-CoA => Phenylacetic acid. Phenylacetyl-CoA + H2O <=> Phenylacetic acid + CoA (R09840, EC 3.1.2.-). Catalysed by acyl-CoA thioesterase: FraEuI1c_2637.
Phenylpyruvate <=> L-Phenylalanine. L-Phenylalanine + 2-Oxoglutarate <=> Phenylpyruvate + L-Glutamate (R00694, EC 2.6.1.1, 2.6.1.9). Catalysed by aspartate aminotransferase: FraEuI1c_6242; histidinol-phosphate aminotransferase: FraEuI1c_4992.
Phenylacetaldehyde <=> Phenylacetic acid. Phenylacetaldehyde + NAD+ + H2O <=> Phenylacetic acid + NADH + H+ (R02536, EC 1.2.1.39). Catalysed by phenylacetaldehyde dehydrogenase: FraEuI1c_4061.
2-Phenylacetamide => Phenylacetic acid. 2-Phenylacetamide + H2O <=> Phenylacetic acid + Ammonia (R02540, EC 3.5.1.4). Catalysed by amidase: FraEuI1c_7015, FraEuI1c_3784, FraEuI1c_3151, FraEuI1c_4979.
L-Phenylalanine => 2-Phenylacetamide. L-Phenylalanine + Oxygen <=> 2-Phenylacetamide + CO2 (R00698, EC 1.11.1.21). Catalysed by catalase-peroxidase: FraEuI1c_2007.
Phenethylamine <=> Phenylacetaldehyde. Phenethylamine + Oxygen + H2O <=> Phenylacetaldehyde + Ammonia + Hydrogen peroxide (R02613, EC 1.4.3.21). Catalysed by primary-amine oxidase: FraEuI1c_0778.
Phenylethyl alcohol <=> Phenylacetaldehyde. Phenylethyl alcohol + NAD+ <=> Phenylacetaldehyde + NADH + H+ (R02611, EC 1.1.1.90). Catalysed by aryl-alcohol dehydrogenase: FraEuI1c_5052.

This pathway is Phenylalanine metabolism - Pseudofrankia inefficax.
KEGG pathway fri00360
Class: Metabolism > Amino acid metabolism

## Modules complete in this genome
Trans-cinnamate degradation, trans-cinnamate => acetyl-CoA (M00545)
